EMBL GEMs Rheinheimera nanhaiensis E407 8: Pentose phosphate pathway
Organism: Rheinheimera nanhaiensis E407 8
13 reactions and 11 genes.
The model file names no subsystems; reactions are grouped by the subsystem or pathway that their identifiers have in BiGG, VMH, KEGG or MetaCyc, so a group may be only a fragment of its pathway.

1. Glucose 6-phosphate dehydrogenase (G6PDH2r), EC 1.1.1.49
   D-Glucose 6-phosphate + NADP+ <=> 6-phospho-D-glucono-1,5-lactone + H+ + NADPH  (cytosol)
   Genes: WP_008221509.1

2. 6-phosphogluconolactonase (PGL), EC 3.1.1.31
   6-phospho-D-glucono-1,5-lactone + H2O => 6-Phospho-D-gluconate + H+  (cytosol)
   Genes: WP_040552010.1

3. 6-phosphogluconate dehydratase (EDD), EC 4.2.1.12
   6-Phospho-D-gluconate => 2-Dehydro-3-deoxy-D-gluconate 6-phosphate + H2O  (cytosol)
   Genes: WP_008221512.1

4. 2-dehydro-3-deoxy-phosphogluconate aldolase (EDA), EC 4.1.2.55
   2-Dehydro-3-deoxy-D-gluconate 6-phosphate => Glyceraldehyde 3-phosphate + Pyruvate  (cytosol)
   Genes: WP_008221515.1

5. Transaldolase (TALA), EC 2.2.1.2
   Glyceraldehyde 3-phosphate + Sedoheptulose 7-phosphate <=> D-Erythrose 4-phosphate + D-Fructose 6-phosphate  (cytosol)
   Genes: WP_008217996.1

6. Transketolase (TKT2), EC 2.2.1.1
   D-Erythrose 4-phosphate + D-Xylulose 5-phosphate <=> D-Fructose 6-phosphate + Glyceraldehyde 3-phosphate  (cytosol)
   Genes: WP_008218356.1

7. Transketolase (TKT1), EC 2.2.1.1
   Alpha-D-Ribose 5-phosphate + D-Xylulose 5-phosphate <=> Glyceraldehyde 3-phosphate + Sedoheptulose 7-phosphate  (cytosol)
   Genes: WP_008218356.1

8. Phosphofructokinase (s7p) (PFK_3), EC 2.7.1.11
   ATP + Sedoheptulose 7-phosphate => ADP + H+ + Sedoheptulose 1,7-bisphosphate  (cytosol)
   Genes: WP_008221495.1

9. Sedoheptulose-bisphosphatase (SBP), EC 3.1.3.37
   H2O + Sedoheptulose 1,7-bisphosphate => Phosphate + Sedoheptulose 7-phosphate  (cytosol)

10. Phosphogluconate dehydrogenase (GND), EC 1.1.1.44
   6-Phospho-D-gluconate + NADP+ => CO2 + NADPH + D-Ribulose 5-phosphate  (cytosol)
   Genes: WP_008221373.1

11. Ribulose 5-phosphate 3-epimerase (RPE), EC 5.1.3.1
   D-Ribulose 5-phosphate <=> D-Xylulose 5-phosphate  (cytosol)
   Genes: WP_008217748.1

12. Ribose-5-phosphate isomerase (RPI), EC 5.3.1.6
   Alpha-D-Ribose 5-phosphate <=> D-Ribulose 5-phosphate  (cytosol)
   Genes: WP_008224428.1

13. Glucose 6 phosphate isomerase (G6PI), EC 5.3.1.9
   D-Glucose 6-phosphate <=> Beta D glucose 6 phosphate  (cytosol)
   Genes: WP_008217993.1

Genes: WP_008221515.1, WP_008221512.1, WP_008221509.1, WP_008217993.1, WP_008221373.1, WP_008221495.1, WP_040552010.1, WP_008217748.1, WP_008224428.1, WP_008217996.1, WP_008218356.1